A KEGG organism pathway
Organism: Streptococcus dysgalactiae subsp. equisimilis RE378 (Prokaryotes > Bacteria > Bacilli > Streptococcus)
Genes are placed on KEGG's reference pathway by orthology. The organism may not use every step.

## Reactions
* L-Aspartate => 4-Phospho-L-aspartate. ATP + L-Aspartate <=> ADP + 4-Phospho-L-aspartate (R00480, EC 2.7.2.4). Catalysed by aspartate kinase: GGS_0307.
* 4-Phospho-L-aspartate => L-Aspartate 4-semialdehyde. L-Aspartate 4-semialdehyde + Orthophosphate + NADP+ <=> 4-Phospho-L-aspartate + NADPH + H+ (R02291, EC 1.2.1.11). Catalysed by aspartate-semialdehyde dehydrogenase: asd (GGS_0985).
* N-Succinyl-LL-2,6-diaminoheptanedioate => LL-2,6-Diaminoheptanedioate. N-Succinyl-LL-2,6-diaminoheptanedioate + H2O <=> Succinate + LL-2,6-Diaminoheptanedioate (R02734, EC 3.5.1.18). Catalysed by succinyl-diaminopimelate desuccinylase: dapE (GGS_0373).
* UDP-N-acetylmuramoyl-L-alanyl-gamma-D-glutamyl-meso-2,6-diaminopimelate => UDP-N-acetylmuramoyl-L-alanyl-D-glutamyl-6-carboxy-L-lysyl-D-alanyl-D-alanine. ATP + UDP-N-acetylmuramoyl-L-alanyl-gamma-D-glutamyl-meso-2,6-diaminopimelate + D-Alanyl-D-alanine <=> ADP + Orthophosphate + UDP-N-acetylmuramoyl-L-alanyl-D-glutamyl-6-carboxy-L-lysyl-D-alanyl-D-alanine (R04617, EC 6.3.2.10). Catalysed by UDP-N-acetylmuramoyl-tripeptide--D-alanyl-D-alanine ligase: murF (GGS_1333).
* L-Homoserine <=> L-Aspartate 4-semialdehyde. L-Homoserine + NAD+ <=> L-Aspartate 4-semialdehyde + NADH + H+ (R01773, EC 1.1.1.3). Catalysed by homoserine dehydrogenase: hom (GGS_0836).
* L-Homoserine <=> L-Aspartate 4-semialdehyde. L-Homoserine + NADP+ <=> L-Aspartate 4-semialdehyde + NADPH + H+ (R01775, EC 1.1.1.3). Catalysed by homoserine dehydrogenase: hom.

Name of this pathway: Lysine biosynthesis - Streptococcus dysgalactiae subsp. equisimilis RE378
KEGG pathway sda00300
Class: Metabolism > Amino acid metabolism
